L-phenylalanine biosynthesis in Paracoccus aestuarii

Class: Amino-acid biosynthesis. Proteins placed by automatic annotation (unreviewed entries).

Sub-pathway: phenylpyruvate from prephenate
Step 1 of 1: prephenate dehydratase (EC 4.2.1.51). Genes: D3P06_16500 (A0A418ZR60)
  prephenate + H(+) = 3-phenylpyruvate + CO2 + H2O [RHEA:21648]
